Coenzyme F0 biosynthesis in Pseudohalioglobus lutimaris

Class: Cofactor biosynthesis. Proteins placed by automatic annotation (unreviewed entries).

Member: 7,8-didemethyl-8-hydroxy-5-deazariboflavin synthase (EC 4.3.1.32). Genes: C0039_14315 (A0A2N5X0X2)
  5-amino-5-(4-hydroxybenzyl)-6-(D-ribitylimino)-5,6-dihydrouracil + S-adenosyl-L-methionine = 7,8-didemethyl-8-hydroxy-5-deazariboflavin + 5'-deoxyadenosine + L-methionine + NH4(+) + H(+) [RHEA:55204]
